One subsystem of AGORA2 Neisseria bacilliformis ATCC BAA 1200, a genome-scale metabolic model of Neisseria bacilliformis ATCC BAA 1200, version 2.01: 14 reactions and 11 genes.
Reactions are grouped by the subsystem they have in other AGORA2 strains.

- 5 Methyltetrahydropteroyltri L glutamate + S-Adenosyl-L-homocysteine + H+ ⇌ S-Adenosyl-L-methionine + Tetrahydropteroyltri L glutamate in the cytoplasm. Methyltransferase (EC 2.1.1.-), encoded by HMPREF9123_RS02060. MetaNetX MNXR29256.
- S-Adenosyl-L-homocysteine + H2O ⇌ Adenine + S-Ribosyl-L-homocysteine in the cytoplasm. S-adenosylhomocysteine nucleosidase reversible (EC 3.2.2.9), encoded by HMPREF9123_RS09810 and HMPREF9123_RS09810. MetaNetX MNXR579.
- S-Ribosyl-L-homocysteine → 4,5-dihydroxy-2,3-pentanedione + L-homocysteine in the cytoplasm. S-ribosylhomocysteine cleavage enzyme (EC 4.4.1.21), encoded by HMPREF9123_RS09805. MetaNetX MNXR4623.
- O-Acetyl-L-homoserine + Reduced thioredoxin + thiosulfate(2-) ⇌ Acetate + H+ + L-homocysteine + Sulfite + Oxidized thioredoxin in the cytoplasm. O-Acetyl-L-homoserine acetate-lyase (EC 2.5.1.49), encoded by HMPREF9123_RS06330 or HMPREF9123_RS05665. MetaNetX MNXR93985.
- O-Acetyl-L-serine + Reduced thioredoxin + thiosulfate(2-) ⇌ Acetate + L-cysteine + H+ + Sulfite + Oxidized thioredoxin in the cytoplasm. cysteine synthase (Thiosulfate) (EC 2.5.1.47), encoded by HMPREF9123_RS00490. MetaNetX MNXR82091.
- L-Methionine Sulfoxide + Reduced thioredoxin ⇌ H2O + L-methionine + Oxidized thioredoxin in the cytoplasm. L-methionine-S-oxide reductase, reversible (EC 1.8.4.13, 1.8.4.14), encoded by HMPREF9123_RS01140. MetaNetX MNXR83306.
- ATP + H2O + L-methionine → S-Adenosyl-L-methionine + phosphate + Diphosphate in the cytoplasm. Methionine Adenosyltransferase (EC 2.5.1.6), encoded by HMPREF9123_RS01125. Rhea 21083; KEGG R00177; MetaNetX MNXR101407.
- 5 Methyltetrahydropteroyltri L glutamate + L-homocysteine → L-methionine + Tetrahydropteroyltri L glutamate in the cytoplasm. 5 methyltetrahydropteroyltriglutamate homocysteine S methyltransferase (EC 2.1.1.14), encoded by HMPREF9123_RS02060. MetaNetX MNXR7613.
- Acetyl-CoA + L-homoserine ⇌ O-Acetyl-L-homoserine + CoA in the cytoplasm. homoserine O-trans-acetylase (EC 2.3.1.31), encoded by HMPREF9123_RS09910. MetaNetX MNXR3046.
- O-Acetyl-L-homoserine + Hydrogen sulfide → Acetate + H+ + L-homocysteine in the cytoplasm. O-acetylhomoserine (thiol)-lyase (EC 2.5.1.49), encoded by HMPREF9123_RS05665 or HMPREF9123_RS06330. MetaNetX MNXR30666.
- Phosphoadenosine phosphosulfate + Reduced thioredoxin → 2 H+ + adenosine 3,5-bismonophosphate(4-) + Sulfite + Oxidized thioredoxin in the cytoplasm. RE3009C, encoded by HMPREF9123_RS05745 and HMPREF9123_RS05745. MetaNetX MNXR83571.
- Acetyl-CoA + L-serine → O-Acetyl-L-serine + CoA in the cytoplasm. Serine acetyltransferase (EC 2.3.1.30), encoded by HMPREF9123_RS11160. MetaNetX MNXR4808.
- O-Acetyl-L-serine + Hydrogen sulfide → Acetate + L-cysteine + H+ in the cytoplasm. cysteine synthase (EC 2.5.1.47), encoded by HMPREF9123_RS00490. MetaNetX MNXR30965.
- Hydrogen sulfide + O-Succinyl-L-homoserine → H+ + L-homocysteine + Succinate in the cytoplasm. O-succinylhomoserine lyase (H2S), irreversible (EC 4.2.99.9), encoded by HMPREF9123_RS06330 or HMPREF9123_RS05665. MetaNetX MNXR32404.

Subsystem: Methionine and cysteine metabolism